Amino acid metabolism > degradation > branched-chain amino acid > branched-chain alpha-keto acid dehydrogenase complex > E1 2-oxoisovalerate dehydrogenase subcomplex
Eucalyptus grandis, MapMan bin assignment (PLAZA 5.0)

Identifier: 4.2.7.2.1
Parent bin: Amino acid metabolism > degradation > branched-chain amino acid > branched-chain alpha-keto acid dehydrogenase complex
Child terms with annotated genes: Amino acid metabolism > degradation > branched-chain amino acid > branched-chain alpha-keto acid dehydrogenase complex > E1 2-oxoisovalerate dehydrogenase subcomplex > subunit alpha (2); Amino acid metabolism > degradation > branched-chain amino acid > branched-chain alpha-keto acid dehydrogenase complex > E1 2-oxoisovalerate dehydrogenase subcomplex > subunit beta (1)

Amino acid metabolism > degradation > branched-chain amino acid > branched-chain alpha-keto acid dehydrogenase complex > E1 2-oxoisovalerate dehydrogenase subcomplex > subunit alpha (2):
- LOC104449655 (2-oxoisovalerate dehydrogenase subunit alpha 1, mitochondrial)
- LOC104418112 (2-oxoisovalerate dehydrogenase subunit alpha 2, mitochondrial)

Amino acid metabolism > degradation > branched-chain amino acid > branched-chain alpha-keto acid dehydrogenase complex > E1 2-oxoisovalerate dehydrogenase subcomplex > subunit beta (1):
LOC104422272
